DNA replication in Cyclobacterium lianum

Class: Genetic information processing. Proteins placed by automatic annotation (unreviewed entries).

Member: ribonucleoside-diphosphate reductase (EC 1.17.4.1). Genes: SAMN04488057_102437 (A0A1M7KG11)
  a 2'-deoxyribonucleoside 5'-diphosphate + [thioredoxin]-disulfide + H2O = a ribonucleoside 5'-diphosphate + [thioredoxin]-dithiol [RHEA:23252]
Other members. Genes: SAMN04488057_102438 (A0A1M7KG28)
